Organism: Botryobasidium botryosum FD-172 SS1. Proteins placed by automatic annotation (unreviewed entries).

Member: glycogen(starch) synthase (EC 2.4.1.11). Genes: BOTBODRAFT_179765 (A0A067LYQ3), BOTBODRAFT_61062 (A0A067N338)
  [(1->4)-alpha-D-glucosyl](n) + UDP-alpha-D-glucose = [(1->4)-alpha-D-glucosyl](n+1) + UDP + H(+) [RHEA:18549]
Other members. Genes: BOTBODRAFT_36573 (A0A067M323), BOTBODRAFT_337848 (A0A067MGJ1)

Pathway: glycogen biosynthesis (glycan biosynthesis) in Botryobasidium botryosum FD-172 SS1.
